One subsystem of AGORA2 Achromobacter xylosoxidans ERR2221246, a genome-scale metabolic model of Achromobacter xylosoxidans ERR2221246, version 2.01: 23 reactions and 23 genes.

reaction | equation | compartment | EC | gene rule | PMID
succinate dehyrdogenase | Flavin adenine dinucleotide reduced + Ubiquinone-8 <-> Flavin adenine dinucleotide oxidized + Ubiquinol-8 | cytosol | 1.3.99.1 | (ERR2221246.contigs.RAST.CDS.4292 and ERR2221246.contigs.RAST.CDS.4293) or ERR2221246.contigs.RAST.CDS.4290 or ERR2221246.contigs.RAST.CDS.4291 | -
3-Carboxy-1-hydroxypropyl-ThPP:lipoamide | 3-Carboxy-1-hydroxypropyl-ThPP + lipoamide <-> S-Succinyldihydrolipoamide + Thiamine diphosphate | cytosol | 1.2.4.2 | ERR2221246.contigs.RAST.CDS.4306 | -
2-oxoglutarate dehydrogenase | 2-Oxoglutarate + proton + Thiamine diphosphate -> 3-Carboxy-1-hydroxypropyl-ThPP + Carbon dioxide | cytosol | 1.2.4.2 | ERR2221246.contigs.RAST.CDS.4306 | -
aconitase (half-reaction A, Citrate hydro-lyase) | Citrate <-> cis-Aconitate + Water | cytosol | 4.2.1.3 | ERR2221246.contigs.RAST.CDS.1178 or (ERR2221246.contigs.RAST.CDS.4705 and (ERR2221246.contigs.RAST.CDS.4705 or ERR2221246.contigs.RAST.CDS.2568)) | -
aconitase (half-reaction B, Isocitrate hydro-lyase) | cis-Aconitate + Water <-> Isocitrate | cytosol | 4.2.1.3 | ERR2221246.contigs.RAST.CDS.1178 or (ERR2221246.contigs.RAST.CDS.4705 and (ERR2221246.contigs.RAST.CDS.4705 or ERR2221246.contigs.RAST.CDS.2568)) | -
isocitrate dehydrogenase NAD irreversible | Isocitrate + Nicotinamide adenine dinucleotide -> 2-Oxoglutarate + Carbon dioxide + Nicotinamide adenine dinucleotide - reduced | cytosol | - | - | -
Isocitrate Dehydrogenase (NADP) | Isocitrate + Nicotinamide adenine dinucleotide phosphate -> 2-Oxoglutarate + Carbon dioxide + Nicotinamide adenine dinucleotide phosphate - reduced | cytosol | 1.1.1.42 | - | -
Isocitrate lyase | Isocitrate -> glyoxylate + Succinate | cytosol | 4.1.3.1 | ERR2221246.contigs.RAST.CDS.589 | -
succinate dehydrogenase | Flavin adenine dinucleotide oxidized + Succinate <-> Flavin adenine dinucleotide reduced + Fumarate | cytosol | 1.3.5.2 | ERR2221246.contigs.RAST.CDS.4290 or ERR2221246.contigs.RAST.CDS.4291 or (ERR2221246.contigs.RAST.CDS.4293 and unknown gene and ERR2221246.contigs.RAST.CDS.4292) | -
fumarate reductase | Fumarate + Menaquinol 8 -> Menaquinone 8 + Succinate | cytosol | 1.3.99.1 | ERR2221246.contigs.RAST.CDS.4292 or (ERR2221246.contigs.RAST.CDS.4291 and unknown genes and ERR2221246.contigs.RAST.CDS.4290 and unknown gene) or (ERR2221246.contigs.RAST.CDS.4293 and ERR2221246.contigs.RAST.CDS.4292) | -
Malate dehydrogenase (menaquinone 8 as acceptor) | L-malate + Menaquinone 8 -> Menaquinol 8 + Oxaloacetate | cytosol | 1.1.5.4 | ERR2221246.contigs.RAST.CDS.5799 | -
citrate synthase | Acetyl-CoA + Water + Oxaloacetate -> Citrate + Coenzyme A + proton | cytosol | 2.3.3.1, 2.3.3.16, 2.3.3.3 | - | -
Citrate Lyase | Citrate -> Acetate + Oxaloacetate | cytosol | 4.1.3.6 | - | -
Malate Dehydrogenase | L-malate + Nicotinamide adenine dinucleotide <-> proton + Nicotinamide adenine dinucleotide - reduced + Oxaloacetate | cytosol | 1.1.1.299, 1.1.1.37 | ERR2221246.contigs.RAST.CDS.1487 or ERR2221246.contigs.RAST.CDS.5446 or ERR2221246.contigs.RAST.CDS.4288 | -
Oxaloacetate synthase, reversible | Citrate + Coenzyme A + proton <-> Acetyl-CoA + Water + Oxaloacetate | cytosol | 2.3.3.1, 2.3.3.3, 4.1.3.7 | ERR2221246.contigs.RAST.CDS.1033 or ERR2221246.contigs.RAST.CDS.6147 or ERR2221246.contigs.RAST.CDS.4295 | -
succinate dehydrogenase (irreversible) | Ubiquinone-8 + Succinate -> Fumarate + Ubiquinol-8 | cytosol | 1.3.5.2 | ERR2221246.contigs.RAST.CDS.4292 or unknown genes and ERR2221246.contigs.RAST.CDS.4291 and unknown genes and ERR2221246.contigs.RAST.CDS.4290) or (ERR2221246.contigs.RAST.CDS.4293 and ERR2221246.contigs.RAST.CDS.4292) | -
fumarate reductase | 2-Demethylmenaquinol 8 + Fumarate -> 2-Demethylmenaquinone 8 + Succinate | cytosol | 1.3.99.1 | ERR2221246.contigs.RAST.CDS.4292 or (unknown gene and ERR2221246.contigs.RAST.CDS.4290 and unknown genes and ERR2221246.contigs.RAST.CDS.4291 and unknown gene) or (ERR2221246.contigs.RAST.CDS.4293 and ERR2221246.contigs.RAST.CDS.4292) | -
succinyl-CoA synthetase (ADP-forming) | ATP + Coenzyme A + Succinate <-> ADP + hydrogenphosphate + Succinyl-CoA | cytosol | 6.2.1.5 | ERR2221246.contigs.RAST.CDS.4515 and ERR2221246.contigs.RAST.CDS.4516 | -
succinyl-CoA:enzyme N6-(dihydrolipoyl)lysine S-succinyltransferase, irreversible | dihydrolipoamide + Succinyl-CoA -> S-Succinyldihydrolipoamide + Coenzyme A | cytosol | - | ERR2221246.contigs.RAST.CDS.4307 | -
fumarate reductase | Fumarate + Ubiquinol-8 -> Ubiquinone-8 + Succinate | cytosol | 1.3.99.1 | - | -
Fumarase | Fumarate + Water <-> L-malate | cytosol | 4.2.1.2 | (ERR2221246.contigs.RAST.CDS.2434 or ERR2221246.contigs.RAST.CDS.1041 or ERR2221246.contigs.RAST.CDS.4738) or ERR2221246.contigs.RAST.CDS.2403 | -
(S)-Malate:FAD oxidoreductase, irreversible | Flavin adenine dinucleotide oxidized + L-malate -> Flavin adenine dinucleotide reduced + Oxaloacetate | cytosol | - | ERR2221246.contigs.RAST.CDS.5799 | -
Malate dehydrogenase (ubiquinone 8 as acceptor) | L-malate + Ubiquinone-8 -> Oxaloacetate + Ubiquinol-8 | cytosol | 1.1.5.4 | ERR2221246.contigs.RAST.CDS.5799 | -

Genes: ERR2221246.contigs.RAST.CDS.4306, ERR2221246.contigs.RAST.CDS.1178, ERR2221246.contigs.RAST.CDS.4705, ERR2221246.contigs.RAST.CDS.2568, ERR2221246.contigs.RAST.CDS.4292, ERR2221246.contigs.RAST.CDS.4291, ERR2221246.contigs.RAST.CDS.4290, ERR2221246.contigs.RAST.CDS.4293, ERR2221246.contigs.RAST.CDS.2434, ERR2221246.contigs.RAST.CDS.1041, ERR2221246.contigs.RAST.CDS.4738, ERR2221246.contigs.RAST.CDS.2403, ERR2221246.contigs.RAST.CDS.589, ERR2221246.contigs.RAST.CDS.5799, ERR2221246.contigs.RAST.CDS.1487, ERR2221246.contigs.RAST.CDS.5446, ERR2221246.contigs.RAST.CDS.4288, ERR2221246.contigs.RAST.CDS.1033, ERR2221246.contigs.RAST.CDS.6147, ERR2221246.contigs.RAST.CDS.4295, ERR2221246.contigs.RAST.CDS.4515, ERR2221246.contigs.RAST.CDS.4516, ERR2221246.contigs.RAST.CDS.4307

Subsystem: Citric acid cycle